Aromatic amino acid biosynthesis in Winogradskyella PG-2

Genome GCF_000828715.1 (Bacteroidota); 17 of 23 orthologous groups present.

- AroGA, 3-deoxy-D-arabino-heptulosonate 7-phosphate (DAHP) synthase (COG2876; EC 2.5.1.54): WPG_RS03545 (WP_045469434.1, 360 aa)
- AroB, 3-dehydroquinate synthetase (COG0337; EC 4.2.3.4): WPG_RS05090 (WP_045470136.1, 388 aa), WPG_RS15675 (WP_045474396.1, 360 aa)
- AroQ, 3-dehydroquinate dehydratase (COG0757; EC 4.2.1.10): WPG_RS14050 (WP_045473831.1, 140 aa)
- AroE, Shikimate 5-dehydrogenase (COG0169; EC 1.1.1.25): WPG_RS01375 (WP_045468390.1, 253 aa)
- AroK, Shikimate kinase (COG0703; EC 2.7.1.71): WPG_RS00165 (WP_045467816.1, 173 aa)
- AroA, 5-enolpyruvylshikimate-3-phosphate synthase (COG0128; EC 2.5.1.19): WPG_RS03480 (WP_045469414.1, 407 aa)
- AroC, Chorismate synthase (COG0082; EC 4.2.3.5): WPG_RS14825 (WP_045474097.1, 354 aa)
- PheA, Chorismate mutase (COG1605; EC 5.4.99.5): WPG_RS03545 (WP_045469434.1, 360 aa)
- PheA2, Prephenate dehydratase (COG0077; EC 4.2.1.51): WPG_RS03560 (WP_045469441.1, 275 aa)
- TyrA, Prephenate dehydrogenase (COG0287; EC 1.3.1.12): WPG_RS03550 (WP_045469436.1, 283 aa)
- TrpE, Anthranilate/para-aminobenzoate synthases component I (COG0147): WPG_RS11080 (WP_045472533.1, 466 aa), WPG_RS16605 (WP_045474763.1, 430 aa)
- PabA, Anthranilate/para-aminobenzoate synthase component II (glutamine amidotransferase) (COG0512): WPG_RS11075 (WP_045472530.1, 188 aa)
- TrpD, Anthranilate phosphoribosyltransferase glycosyltransferase domain (COG0547; EC 2.4.2.18): WPG_RS11070 (WP_045472527.1, 330 aa)
- TrpF, Phosphoribosylanthranilate isomerase (COG0135; EC 5.3.1.24): WPG_RS11060 (WP_045472521.1, 211 aa)
- TrpC, Indole-3-glycerol phosphate synthase (COG0134; EC 4.1.1.48): WPG_RS11065 (WP_045472524.1, 261 aa)
- TrpA, Tryptophan synthase alpha chain (COG0159; EC 4.2.1.20): WPG_RS11050 (WP_045472515.1, 255 aa)
- TrpB, Tryptophan synthase beta chain (COG0133; EC 4.2.1.20): WPG_RS11055 (WP_045472518.1, 393 aa)
Not found in this genome: AroG1 (COG0722), AroG2 (COG3200), AroD (COG0710), AroK2 (COG1685), AroH (COG4401), TrpB2 (COG1350)
